(R)-pantothenate biosynthesis in Streptomyces parvus

Class: Cofactor biosynthesis. Proteins placed by automatic annotation (unreviewed entries).

Sub-pathway: (R)-pantoate from 3-methyl-2-oxobutanoate
Step 1 of 2: 3-methyl-2-oxobutanoate hydroxymethyltransferase (EC 2.1.2.11). Genes: panB (FY004_27900, A0A5D4ILM3)
  (6R)-5,10-methylene-5,6,7,8-tetrahydrofolate + 3-methyl-2-oxobutanoate + H2O = 2-dehydropantoate + (6S)-5,6,7,8-tetrahydrofolate [RHEA:11824]

Sub-pathway: beta-alanine from L-aspartate
Step 1 of 1: aspartate 1-decarboxylase (EC 4.1.1.11). Genes: panD (FY004_13400, A0A5D4JIE0)
  L-aspartate + H(+) = beta-alanine + CO2 [RHEA:19497]

Sub-pathway: (R)-pantothenate from (R)-pantoate and beta-alanine
Step 1 of 1: pantoate--beta-alanine ligase (AMP-forming) (EC 6.3.2.1). Genes: panC (FY004_28665, A0A5D4IHM3)
  (R)-pantoate + beta-alanine + ATP = (R)-pantothenate + AMP + diphosphate + H(+) [RHEA:10912]
